# Solute transport > carrier-mediated transport > APC superfamily > NCS-2 family > solute transporter (NAT)

Organism: Chlamydomonas reinhardtii
Source: MapMan bin assignment (PLAZA 5.0)

Genes assigned to this bin (1):
- CHLRE_17g716800v5 (uncharacterized protein)

Identifier: 24.2.3.3.2
Parent bin: Solute transport > carrier-mediated transport > APC superfamily > NCS-2 family
